Glycerolipid metabolism - Polynucleobacter ibericus
KEGG pathway piu00561
Organism: Polynucleobacter ibericus (Prokaryotes > Bacteria > Betaproteobacteria > Polynucleobacter)
Genes are placed on KEGG's reference pathway by orthology. The organism may not use every step.
Class: Metabolism > Lipid metabolism

## Reactions
  1-Acyl-sn-glycerol 3-phosphate => Phosphatidate. Phosphatidate + CoA <=> 1-Acyl-sn-glycerol 3-phosphate + Acyl-CoA (R02241, EC 2.3.1.51). Catalysed by 1-acyl-sn-glycerol-3-phosphate acyltransferase: AOC20_06185, AOC20_08615.
  Acyl phosphate + sn-Glycerol 3-phosphate => 1-Acyl-sn-glycerol 3-phosphate. Acyl phosphate + sn-Glycerol 3-phosphate <=> 1-Acyl-sn-glycerol 3-phosphate + Orthophosphate (R12241, EC 2.3.1.275). Catalysed by acyl phosphate:glycerol-3-phosphate acyltransferase: plsY (AOC20_01555).
  1,2-Diacyl-sn-glycerol => Phosphatidate. ATP + 1,2-Diacyl-sn-glycerol <=> ADP + Phosphatidate (R02240, EC 2.7.1.107). Catalysed by diacylglycerol kinase (ATP): AOC20_05840, AOC20_06200.
  1,2-Diacyl-sn-glycerol => 1,2-Diacyl-3-alpha-D-glucosyl-sn-glycerol. UDP-glucose + 1,2-Diacyl-sn-glycerol <=> UDP + 1,2-Diacyl-3-alpha-D-glucosyl-sn-glycerol (R10850, EC 2.4.1.337). Catalysed by 1,2-diacylglycerol 3-alpha-glucosyltransferase/glucuronosyltransferase: AOC20_06195.
  D-Glycerate => 2-Phospho-D-glycerate. D-Glycerate + ATP <=> 2-Phospho-D-glycerate + ADP (R08572, EC 2.7.1.165). Catalysed by glycerate 2-kinase: AOC20_08735.
  Acyl-[acyl-carrier protein] => Acyl phosphate. Acyl-[acyl-carrier protein] + Orthophosphate <=> Acyl phosphate + Acyl-carrier protein (R12240, EC 2.3.1.274). Catalysed by phosphate acyltransferase: plsX (AOC20_02135).
